Organism: Pantoea vagans. Proteins placed by automatic annotation (unreviewed entries).

Member: aldose 1-epimerase (EC 5.1.3.3). Genes: galM (LK04_12935, A0A0U3UTF4)
  alpha-D-glucose = beta-D-glucose [RHEA:10264]

Pathway: hexose metabolism (carbohydrate metabolism) in Pantoea vagans.
